A KEGG organism pathway
Organism: Neisseria gonorrhoeae NCCP11945 (Prokaryotes > Bacteria > Betaproteobacteria > Neisseria)
Genes are placed on KEGG's reference pathway by orthology. The organism may not use every step.

## Reaction sequence 1
1) Phosphatidate => CDP-diacylglycerol. CTP + Phosphatidate <=> Diphosphate + CDP-diacylglycerol (R01799, EC 2.7.7.41). Catalysed by phosphatidate cytidylyltransferase: NGK_2476.
2) CDP-diacylglycerol => Phosphatidylserine. CDP-diacylglycerol + L-Serine <=> CMP + Phosphatidylserine (R01800, EC 2.7.8.8). Catalysed by CDP-diacylglycerol---serine O-phosphatidyltransferase: NGK_1333.
3) Phosphatidylserine => Phosphatidylethanolamine. Phosphatidylserine <=> Phosphatidylethanolamine + CO2 (R02055, EC 4.1.1.65). Catalysed by phosphatidylserine decarboxylase: NGK_0310.

## Further reactions
* 1,2-Diacyl-sn-glycerol => Phosphatidate. ATP + 1,2-Diacyl-sn-glycerol <=> ADP + Phosphatidate (R02240, EC 2.7.1.107). Catalysed by diacylglycerol kinase (ATP): NGK_0296.
* Phosphatidylcholine => 1-Acyl-sn-glycero-3-phosphocholine. Phosphatidylcholine + H2O <=> 1-Acyl-sn-glycero-3-phosphocholine + Fatty acid (R01315, EC 3.1.1.4). Catalysed by phospholipase A1/A2: NGK_1764.
* Phosphatidylcholine => 2-Acyl-sn-glycero-3-phosphocholine. Phosphatidylcholine + H2O <=> 2-Acyl-sn-glycero-3-phosphocholine + Fatty acid (R01316, EC 3.1.1.32). Catalysed by phospholipase A1/A2: NGK_1764.
* sn-Glycerol 3-phosphate <=> Glycerone phosphate. sn-Glycerol 3-phosphate + NAD+ <=> Glycerone phosphate + NADH + H+ (R00842, EC 1.1.1.94). Catalysed by glycerol-3-phosphate dehydrogenase (NAD(P)+): NGK_2215.
* 1-Acyl-sn-glycerol 3-phosphate => Phosphatidate. Phosphatidate + CoA <=> 1-Acyl-sn-glycerol 3-phosphate + Acyl-CoA (R02241, EC 2.3.1.51). Catalysed by 1-acyl-sn-glycerol-3-phosphate acyltransferase: NGK_2530, NGK_1305.
* sn-Glycerol 3-phosphate <=> Glycerone phosphate. sn-Glycerol 3-phosphate + NADP+ <=> Glycerone phosphate + NADPH + H+ (R00844, EC 1.1.1.94). Catalysed by glycerol-3-phosphate dehydrogenase (NAD(P)+): NGK_2215.
* sn-Glycerol 3-phosphate => 1-Acyl-sn-glycerol 3-phosphate. Acyl phosphate + sn-Glycerol 3-phosphate <=> 1-Acyl-sn-glycerol 3-phosphate + Orthophosphate (R12241, EC 2.3.1.275). Catalysed by acyl phosphate:glycerol-3-phosphate acyltransferase: NGK_0948.
* Phosphatidylserine => 2-Acyl-sn-glycero-3-phosphoserine. Phosphatidylserine + H2O <=> 2-Acyl-sn-glycero-3-phosphoserine + Fatty acid (R04034, EC 3.1.1.32). Catalysed by phospholipase A1/A2: NGK_1764.
* Phosphatidylethanolamine => 1-Acyl-sn-glycero-3-phosphoethanolamine. Phosphatidylethanolamine + H2O <=> 1-Acyl-sn-glycero-3-phosphoethanolamine + Fatty acid (R02053, EC 3.1.1.4). Catalysed by phospholipase A1/A2: NGK_1764.
* Phosphatidylethanolamine => 2-Acyl-sn-glycero-3-phosphoethanolamine. Phosphatidylethanolamine + H2O <=> 2-Acyl-sn-glycero-3-phosphoethanolamine + Fatty acid (R02054, EC 3.1.1.32). Catalysed by phospholipase A1/A2: NGK_1764.
* CDP-diacylglycerol => Phosphatidylglycerophosphate. CDP-diacylglycerol + sn-Glycerol 3-phosphate <=> CMP + Phosphatidylglycerophosphate (R01801, EC 2.7.8.5). Catalysed by CDP-diacylglycerol---glycerol-3-phosphate 3-phosphatidyltransferase: NGK_0260.
* Phosphatidylglycerophosphate => Phosphatidylglycerol. Phosphatidylglycerophosphate + H2O <=> Phosphatidylglycerol + Orthophosphate (R02029, EC 3.1.3.27). Catalysed by phosphatidylglycerophosphatase A: NGK_1872.
* CDP-diacylglycerol + Phosphatidylglycerol => Cardiolipin. Phosphatidylglycerol + CDP-diacylglycerol <=> Cardiolipin + CMP (R02030, EC 2.7.8.41). Catalysed by cardiolipin synthase (CMP-forming): NGK_0260.
* Phosphatidylglycerol => Cardiolipin. Phosphatidylglycerol + Phosphatidylethanolamine <=> Cardiolipin + Ethanolamine (R11062, EC 2.7.8.-). Catalysed by cardiolipin synthase C: NGK_0901.

The pathway described above: Glycerophospholipid metabolism - Neisseria gonorrhoeae NCCP11945
KEGG pathway ngk00564
Class: Metabolism > Lipid metabolism

## Modules complete in this genome
* Phosphatidylethanolamine (PE) biosynthesis, PA => PS => PE (M00093)
